Isopentenyl diphosphate biosynthesis via DXP pathway in Clostridium drakei

Class: Isoprenoid biosynthesis. Proteins placed by automatic annotation (unreviewed entries).

Sub-pathway: isopentenyl diphosphate from 1-deoxy-D-xylulose 5-phosphate
Step 1 of 6: 1-deoxy-D-xylulose-5-phosphate reductoisomerase (EC 1.1.1.267). Genes: dxr (B9W14_05620, A0A2U8DNH2)
  2-C-methyl-D-erythritol 4-phosphate + NADP(+) = 1-deoxy-D-xylulose 5-phosphate + NADPH + H(+) [RHEA:13717]
Step 2 of 6: 2-C-methyl-D-erythritol 4-phosphate cytidylyltransferase (EC 2.7.7.60). Genes: ispD (B9W14_23740, A0A2U8DX84)
  2-C-methyl-D-erythritol 4-phosphate + CTP + H(+) = 4-CDP-2-C-methyl-D-erythritol + diphosphate [RHEA:13429]
Step 3 of 6: 4-(cytidine 5'-diphospho)-2-C-methyl-D-erythritol kinase (EC 2.7.1.148). Genes: ispE (B9W14_25360, A0A2U8DY32)
  4-CDP-2-C-methyl-D-erythritol + ATP = 4-CDP-2-C-methyl-D-erythritol 2-phosphate + ADP + H(+) [RHEA:18437]
Step 4 of 6: 2-C-methyl-D-erythritol 2,4-cyclodiphosphate synthase (EC 4.6.1.12). Genes: ispF (B9W14_25025, A0A2U8DYY5)
  4-CDP-2-C-methyl-D-erythritol 2-phosphate = 2-C-methyl-D-erythritol 2,4-cyclic diphosphate + CMP [RHEA:23864]
Step 5 of 6: (E)-4-hydroxy-3-methylbut-2-enyl-diphosphate synthase (flavodoxin) (EC 1.17.7.3). Genes: ispG (B9W14_05630, A0A2U8DML6)
  (2E)-4-hydroxy-3-methylbut-2-enyl diphosphate + oxidized [flavodoxin] + H2O + 2 H(+) = 2-C-methyl-D-erythritol 2,4-cyclic diphosphate + reduced [flavodoxin] [RHEA:43604]
Step 6 of 6: 4-hydroxy-3-methylbut-2-enyl diphosphate reductase (EC 1.17.7.4). Genes: ispH (B9W14_12030, A0A2U8DRF3)
  isopentenyl diphosphate + 2 oxidized [2Fe-2S]-[ferredoxin] + H2O = (2E)-4-hydroxy-3-methylbut-2-enyl diphosphate + 2 reduced [2Fe-2S]-[ferredoxin] + 2 H(+) [RHEA:24488]
  dimethylallyl diphosphate + 2 oxidized [2Fe-2S]-[ferredoxin] + H2O = (2E)-4-hydroxy-3-methylbut-2-enyl diphosphate + 2 reduced [2Fe-2S]-[ferredoxin] + 2 H(+) [RHEA:24825]
